Organism: Davidia involucrata
Source: MapMan bin assignment (PLAZA 5.0)

Genes assigned to this bin (2):
- Dinv19654
- Dinv40900

MapMan bin: Cell wall organisation > sporopollenin > biosynthesis > transcriptional key regulator (MS188)
Identifier: 21.8.1.2
Parent bin: Cell wall organisation > sporopollenin > biosynthesis
